Cell junction organization

Organism: Danio rerio
Source: Reactome R-DRE-446728; GO: cell junction assembly (GO:0034329)

Inferred computationally, by protein orthology, from the curated human pathway; names of forms and residue numbers follow that pathway's proteins.

Part of: Cell-Cell communication
Sub-pathways:
- Cell-cell junction organization
- Cell-extracellular matrix interactions

Members (sub-pathways included) (157): 6881, 7999, 9093, A0A0G2L110, A0A0G2L2D6, A0A0N4SUD2, A0A0R4IE41, A0A8M3AQW8, A3QJU6, A8E7N8, E7F5B9, E7F6D0, E7FE07, F1QIJ6, F1QKS4, F1QQ43, LOC100002706, R4GE15, adam19b, adrm1, arhgap32a, banp, birc2, cadm1b, cdh1, cdh10a, cdh11, cdh12a, cdh15, cdh17, cdh2, cdh4, cdh5, cdh6, cntfr, csnk2a2b, csnk2b, ctbp1, ctbp2a, ctnna1, ctnnb1, dad1, ddost, dnm2b, eed, ezh2, f11r.1, fblim1, fermt2, flncb, h2af1al, h2ax, h2ax1, h2az2a, h2az2b, hace1, hist1h2a10, hist1h2a3, hist1h2a4, hist1h2a6, hist2h2l, hist2h3ca1, hoxc8a, il11ra, il6, il6st, ilf3a, ilf3b, ilk, itgb1a, jak1, jak2b, jupa, kmt5aa, mdm2, mogs, nectin1b, nectin3b, nectin4b, ost4, ostc, pard3ab, pard6a, pard6b, pard6gb, parvaa, pcsk7, pomt1, pomt2, prkci, psma1, psma2a, psma2b, psma3, psma4, psma5, psma6a, psmb1, psmb13a, psmb2, psmb3, psmb5, psmb6, psmc1a, psmc2, psmc3, psmc4, psmc5, psmc6, psmd1, psmd11b, psmd12, psmd13, psmd14, psmd3, psmd6, psmd7, psmd8, pxna, rac1a, rbbp4, rbbp7, rnasel2, rnasel3, rnf19a, rnf19b, rpn1, rpn2, rps27a, sec11a, si:ch1073-153i20.5, si:ch1073-159d7.11, si:ch1073-159d7.2, si:ch211-113a14.25, si:dkey-23a13.22, si:dkey-261m9.19, si:dkey-261m9.6, smarca4a, sp1, spcs1, spcs2, spcs3, stt3a, suz12b, tesk1a, tmem258, twist1b, uba52, ubc, vaspb, vcla, xiap, zeb1b, zeb2b, zgc:173585, zgc:173587, zgc:194989